Vitamins and Cofactor Biosynthesis in Devosia geojensis BD c194
Subsystem of EMBL GEMs Devosia geojensis BD c194, a genome-scale metabolic model of Devosia geojensis BD c194. It holds 4 reactions and 4 genes.
The model file names no subsystems; reactions are grouped by the subsystem or pathway that their identifiers have in BiGG, VMH, KEGG or MetaCyc, so a group may be only a fragment of its pathway.

reaction | equation | compartment | EC | gene rule | PMID
ACPS: Acyl Carrier Protein Synthase | Coenzyme A + H2O => 2 H+ + Pantetheine 4'-phosphate + Adenosine 3',5'-bisphosphate | cytosol | 3.6.1.- | WP_083988656.1 | -
PPNCL: Phosphopantothenate-cysteine ligase | D-4'-Phosphopantothenate + CTP + L-Cysteine => N-((R)-4-Phosphopantothenoyl)-L-cysteine + CDP + H+ + Phosphate | cytosol | 6.3.2.5 | WP_046107326.1 | -
CPPPGOAN2: Oxygen Independent coproporphyrinogen-III oxidase | 2 S-Adenosyl-L-methionine + Coproporphyrinogen III + 2 Nicotinamide adenine dinucleotide phosphate - reduced + 2 Ferredoxin (oxidized form 4:2) => 2 CO2 + 2 5'-Deoxyadenosine + 2 H+ + 2 L-Methionine + 2 Nicotinamide adenine dinucleotide phosphate + Protoporphyrinogen IX + 2 Ferredoxin (reduced form 4:2) | cytosol | - | WP_046106731.1 | -
MECDPDH4: 2C-methyl-D-erythritol 2,4 cyclodiphosphate dehydratase | 2-C-methyl-D-erythritol 2,4-cyclodiphosphate + H+ + Ferredoxin (reduced form 4:2) => 1-hydroxy-2-methyl-2-(E)-butenyl 4-diphosphate + H2O + Ferredoxin (oxidized form 4:2) | cytosol | - | WP_046109364.1 | -

Genes: WP_083988656.1, WP_046106731.1, WP_046109364.1, WP_046107326.1